A KEGG organism pathway
Organism: Pseudotamlana carrageenivorans (Prokaryotes > Bacteria > Bacteroidota > Pseudotamlana)
Derived from the reference map by orthology, which does not show that the pathway is active here.

Reactions:
- UDP-glucose => UDP-glucuronate. UDP-glucose + H2O + 2 NAD+ <=> UDP-glucuronate + 2 NADH + 2 H+ (R00286, EC 1.1.1.22). Catalysed by UDPglucose 6-dehydrogenase: C1A40_10425.
- beta-D-Glucuronoside => D-Glucuronate. H2O + beta-D-Glucuronoside <=> D-Glucuronate + Alcohol (R01478, EC 3.2.1.31). Catalysed by beta-glucuronidase: C1A40_16100.
- L-Ribulose 5-phosphate <=> D-Xylulose 5-phosphate (R05850, EC 5.1.3.4). Catalysed by L-ribulose-5-phosphate 4-epimerase: araD (C1A40_16125).
- D-Glucuronolactone <=> D-Glucarate. D-Glucuronolactone + NAD+ + 2 H2O <=> D-Glucarate + NADH + H+ (R02957, EC 1.2.1.3). Catalysed by aldehyde dehydrogenase (NAD+): C1A40_11625.
- 2,5-Dioxopentanoate <=> 2-Oxoglutarate. 2,5-Dioxopentanoate + NADP+ + H2O <=> 2-Oxoglutarate + NADPH + H+ (R00264, EC 1.2.1.3). Catalysed by aldehyde dehydrogenase (NAD+): C1A40_11625.
- D-Galactaro-1,4-lactone <=> 5-Dehydro-4-deoxy-D-glucarate (R10847, EC 5.5.1.27). Catalysed by D-galactarolactone cycloisomerase: C1A40_08335.

The pathway described above: Ascorbate and aldarate metabolism - Pseudotamlana carrageenivorans
KEGG pathway taj00053
Class: Metabolism > Carbohydrate metabolism
